Thiamine metabolism - Roseomonas fluvialis
KEGG pathway rfl00730
Organism: Roseomonas fluvialis (Prokaryotes > Bacteria > Alphaproteobacteria > Roseomonas)
The steps and any description are KEGG's general ones. This genome's genes are matched to them by orthology.
Class: Metabolism > Metabolism of cofactors and vitamins

Thiamine biosynthesis, archaea, AIR (+ NAD+) => TMP/TPP (module M00896, partly present):
1. Glycine + NAD+ => ADP-5-ethyl-4-methylthiazole-2-carboxylate. Reaction R12026. No gene is listed for this step.
2. ADP-5-ethyl-4-methylthiazole-2-carboxylate => 2-(2-Carboxy-4-methylthiazol-5-yl)ethyl phosphate. Reaction R10711. No gene is listed for this step.
3. New starting compound: Aminoimidazole ribotide => 4-Amino-2-methyl-5-(phosphooxymethyl)pyrimidine. Reaction R03472. No gene is listed for this step.
4. 4-Amino-2-methyl-5-(phosphooxymethyl)pyrimidine => 4-Amino-5-hydroxymethyl-2-methylpyrimidine diphosphate. ATP + 4-Amino-2-methyl-5-(phosphooxymethyl)pyrimidine <=> ADP + 4-Amino-5-hydroxymethyl-2-methylpyrimidine diphosphate (R04509, EC 2.7.4.7). Catalysed by hydroxymethylpyrimidine/phosphomethylpyrimidine kinase: Rmf_14300.
5. 4-Amino-5-hydroxymethyl-2-methylpyrimidine diphosphate + 2-(2-Carboxy-4-methylthiazol-5-yl)ethyl phosphate => Thiamin monophosphate. 4-Amino-5-hydroxymethyl-2-methylpyrimidine diphosphate + 2-(2-Carboxy-4-methylthiazol-5-yl)ethyl phosphate <=> Thiamin monophosphate + Diphosphate + CO2 (R10712, EC 2.5.1.3). Catalysed by thiamine-phosphate pyrophosphorylase: thiE (Rmf_13960).
6. Thiamin monophosphate => Thiamin diphosphate. ATP + Thiamin monophosphate <=> ADP + Thiamin diphosphate (R00617, EC 2.7.4.16). Catalysed by thiamine-monophosphate kinase: thiL (Rmf_19450).

Thiamine salvage pathway, HMP/HET => TMP (module M00899, partly present):
1. 5-(2-Hydroxyethyl)-4-methylthiazole => 4-Methyl-5-(2-phosphooxyethyl)thiazole. Reaction R04448. No gene is listed for this step.
2. New starting compound: 4-Amino-5-hydroxymethyl-2-methylpyrimidine => 4-Amino-2-methyl-5-(phosphooxymethyl)pyrimidine. ATP + 4-Amino-5-hydroxymethyl-2-methylpyrimidine <=> ADP + 4-Amino-2-methyl-5-(phosphooxymethyl)pyrimidine (R03471, EC 2.7.1.49). Catalysed by hydroxymethylpyrimidine/phosphomethylpyrimidine kinase: Rmf_14300.
3. 4-Amino-2-methyl-5-(phosphooxymethyl)pyrimidine => 4-Amino-5-hydroxymethyl-2-methylpyrimidine diphosphate. Reaction R04509 (Rmf_14300), as in step 4 of module M00896.
4. 4-Amino-5-hydroxymethyl-2-methylpyrimidine diphosphate + 4-Methyl-5-(2-phosphooxyethyl)thiazole => Thiamin monophosphate. 4-Amino-5-hydroxymethyl-2-methylpyrimidine diphosphate + 4-Methyl-5-(2-phosphooxyethyl)thiazole <=> Diphosphate + Thiamin monophosphate (R03223, EC 2.5.1.3). Catalysed by thiamine-phosphate pyrophosphorylase: thiE.

Further reactions:
1-Deoxy-D-xylulose 5-phosphate + Iminoglycine + Thiocarboxy-[sulfur-carrier protein] => 2-[(2R,5Z)-2-Carboxy-4-methylthiazol-5(2H)-ylidene]ethyl phosphate. 1-Deoxy-D-xylulose 5-phosphate + Iminoglycine + Thiocarboxy-[sulfur-carrier protein] <=> 2-[(2R,5Z)-2-Carboxy-4-methylthiazol-5(2H)-ylidene]ethyl phosphate + Sulfur-carrier protein + 2 H2O (R10247, EC 2.8.1.10). Catalysed by thiazole synthase: thiG (Rmf_45570).
Thiamin diphosphate => Thiamin triphosphate. Thiamin diphosphate + ADP <=> Thiamin triphosphate + AMP (R11319, EC 2.7.4.3). Catalysed by adenylate kinase: adk (Rmf_40940).
Thiamine => 4-Amino-5-hydroxymethyl-2-methylpyrimidine + 5-(2-Hydroxyethyl)-4-methylthiazole. Thiamine + H2O <=> 4-Amino-5-hydroxymethyl-2-methylpyrimidine + 5-(2-Hydroxyethyl)-4-methylthiazole + H+ (R02133, EC 3.5.99.2). Catalysed by thiaminase (transcriptional activator TenA): Rmf_31710.
4-Amino-5-aminomethyl-2-methylpyrimidine => 4-Amino-5-hydroxymethyl-2-methylpyrimidine. 4-Amino-5-aminomethyl-2-methylpyrimidine + H2O <=> 4-Amino-5-hydroxymethyl-2-methylpyrimidine + Ammonia (R09993, EC 3.5.99.2). Catalysed by thiaminase (transcriptional activator TenA): Rmf_31710.
D-Glyceraldehyde 3-phosphate + Pyruvate => 1-Deoxy-D-xylulose 5-phosphate. Pyruvate + D-Glyceraldehyde 3-phosphate <=> 1-Deoxy-D-xylulose 5-phosphate + CO2 (R05636, EC 2.2.1.7). Catalysed by 1-deoxy-D-xylulose-5-phosphate synthase: dxs (Rmf_48900).
[Enzyme]-cysteine + L-Cysteine => [Enzyme]-S-sulfanylcysteine. [Enzyme]-cysteine + L-Cysteine <=> [Enzyme]-S-sulfanylcysteine + L-Alanine (R07460, EC 2.8.1.7). Catalysed by cysteine desulfurase: iscS (Rmf_31730), Rmf_31780.

Compounds on the reference map, across all species:
NAD+; Pyridoxal phosphate; Pyruvate; Glycine; Thiamin diphosphate; L-Tyrosine; L-Cysteine; D-Glyceraldehyde 3-phosphate; Thiamine; Thiamin monophosphate; 4-Amino-5-hydroxymethyl-2-methylpyrimidine; Thiamine acetic acid; Thiamin triphosphate; Aminoimidazole ribotide; 5-(2-Hydroxyethyl)-4-methylthiazole; 4-Methyl-5-(2-phosphooxyethyl)thiazole; 4-Amino-2-methyl-5-(phosphooxymethyl)pyrimidine; 4-Amino-5-hydroxymethyl-2-methylpyrimidine diphosphate; Thiamine aldehyde; 1-Deoxy-D-xylulose 5-phosphate; Iminoglycine; Sulfur-carrier protein; [Enzyme]-cysteine; [Enzyme]-S-sulfanylcysteine; Adenylyl-[sulfur-carrier protein]; Thiocarboxy-[sulfur-carrier protein]; N-Formyl-4-amino-5-aminomethyl-2-methylpyrimidine; 2-[(2R,5Z)-2-Carboxy-4-methylthiazol-5(2H)-ylidene]ethyl phosphate; 2-(2-Carboxy-4-methylthiazol-5-yl)ethyl phosphate; 4-Amino-5-aminomethyl-2-methylpyrimidine; ADP-5-ethyl-4-methylthiazole-2-carboxylate

Related pathways:
Glycolysis / Gluconeogenesis; Purine metabolism; Glycine, serine and threonine metabolism; Cysteine and methionine metabolism; Phenylalanine, tyrosine and tryptophan biosynthesis; Vitamin B6 metabolism
